Regulon: TRIUR3_27911 targets
Species: Triticum urartu
Database: PlantRegMap
Method: promoter scan with the factor's binding motif, no further support

Genes with the motif in their promoter (311):
EPlTURG00000000107, EPlTURG00000000155, EPlTURG00000000227, EPlTURG00000000345, EPlTURG00000000585, EPlTURG00000000710, EPlTURG00000000768, EPlTURG00000000846, EPlTURG00000001025, EPlTURG00000001382, EPlTURG00000001399, EPlTURG00000001460, EPlTURG00000001750, EPlTURG00000002026, EPlTURG00000002055, EPlTURG00000002094, EPlTURG00000002336, EPlTURG00000002369, EPlTURG00000002394, EPlTURG00000002637, EPlTURG00000002671, TRIUR3_00418, TRIUR3_00598, TRIUR3_00599, TRIUR3_00602,
TRIUR3_00622, TRIUR3_00829, TRIUR3_00845, TRIUR3_01073, TRIUR3_01166, TRIUR3_01212, TRIUR3_01237, TRIUR3_01394, TRIUR3_01438, TRIUR3_01444, TRIUR3_01608, TRIUR3_01651, TRIUR3_01983, TRIUR3_02137, TRIUR3_02250, TRIUR3_02869, TRIUR3_02870, TRIUR3_03060, TRIUR3_03195, TRIUR3_03340, TRIUR3_03357, TRIUR3_03541, TRIUR3_03656, TRIUR3_03685, TRIUR3_03730,
TRIUR3_03947, TRIUR3_03956, TRIUR3_04050, TRIUR3_04059, TRIUR3_04069, TRIUR3_04120, TRIUR3_04174, TRIUR3_04440, TRIUR3_04633, TRIUR3_04937, TRIUR3_04992, TRIUR3_05053, TRIUR3_05237, TRIUR3_05238, TRIUR3_05511, TRIUR3_05531, TRIUR3_05676, TRIUR3_05840, TRIUR3_05948, TRIUR3_06196, TRIUR3_06384, TRIUR3_06549, TRIUR3_06658, TRIUR3_06686, TRIUR3_06928,
TRIUR3_07182, TRIUR3_07184, TRIUR3_07513, TRIUR3_07539, TRIUR3_07565, TRIUR3_07872, TRIUR3_07901, TRIUR3_07957, TRIUR3_08095, TRIUR3_08127, TRIUR3_08338, TRIUR3_08385, TRIUR3_08550, TRIUR3_08601, TRIUR3_08727, TRIUR3_08735, TRIUR3_08769, TRIUR3_08947, TRIUR3_08957, TRIUR3_09181, TRIUR3_09196, TRIUR3_10229, TRIUR3_10650, TRIUR3_10762, TRIUR3_10899,
TRIUR3_11116, TRIUR3_11158, TRIUR3_11165, TRIUR3_11378, TRIUR3_11402, TRIUR3_11859, TRIUR3_11912, TRIUR3_12099, TRIUR3_12119, TRIUR3_12151, TRIUR3_12349, TRIUR3_12350, TRIUR3_12359, TRIUR3_12504, TRIUR3_12681, TRIUR3_12823, TRIUR3_13120, TRIUR3_13451, TRIUR3_13574, TRIUR3_13598, TRIUR3_13640, TRIUR3_13648, TRIUR3_13664, TRIUR3_13688, TRIUR3_13733,
TRIUR3_13748, TRIUR3_13771, TRIUR3_13833, TRIUR3_13996, TRIUR3_14015, TRIUR3_14027, TRIUR3_14103, TRIUR3_14124, TRIUR3_14282, TRIUR3_14331, TRIUR3_14415, TRIUR3_14418, TRIUR3_14449, TRIUR3_14460, TRIUR3_14705, TRIUR3_14706, TRIUR3_14707, TRIUR3_14785, TRIUR3_14790, TRIUR3_14835, TRIUR3_14935, TRIUR3_14943, TRIUR3_15144, TRIUR3_15188, TRIUR3_15189,
TRIUR3_15480, TRIUR3_15695, TRIUR3_15868, TRIUR3_15960, TRIUR3_16654, TRIUR3_16754, TRIUR3_16764, TRIUR3_16794, TRIUR3_16804, TRIUR3_16998, TRIUR3_17004, TRIUR3_17420, TRIUR3_17445, TRIUR3_17528, TRIUR3_17698, TRIUR3_18185, TRIUR3_18310, TRIUR3_18613, TRIUR3_18658, TRIUR3_19007, TRIUR3_19037, TRIUR3_19130, TRIUR3_19139, TRIUR3_19189, TRIUR3_19240,
TRIUR3_19423, TRIUR3_19461, TRIUR3_19610, TRIUR3_19643, TRIUR3_19746, TRIUR3_19806, TRIUR3_19835, TRIUR3_20144, TRIUR3_20224, TRIUR3_20247, TRIUR3_20281, TRIUR3_20323, TRIUR3_20469, TRIUR3_20492, TRIUR3_21071, TRIUR3_21166, TRIUR3_21431, TRIUR3_21517, TRIUR3_21590, TRIUR3_21688, TRIUR3_21710, TRIUR3_21852, TRIUR3_21867, TRIUR3_21877, TRIUR3_21939,
TRIUR3_21974, TRIUR3_22462, TRIUR3_22552, TRIUR3_22636, TRIUR3_23027, TRIUR3_23161, TRIUR3_23289, TRIUR3_23334, TRIUR3_23449, TRIUR3_23522, TRIUR3_23552, TRIUR3_23717, TRIUR3_23913, TRIUR3_23923, TRIUR3_24045, TRIUR3_24571, TRIUR3_24662, TRIUR3_24840, TRIUR3_24843, TRIUR3_24987, TRIUR3_25036, TRIUR3_25133, TRIUR3_25309, TRIUR3_25439, TRIUR3_25449,
TRIUR3_25501, TRIUR3_25712, TRIUR3_25734, TRIUR3_25935, TRIUR3_25953, TRIUR3_26127, TRIUR3_26129, TRIUR3_26138, TRIUR3_26482, TRIUR3_26527, TRIUR3_26740, TRIUR3_26748, TRIUR3_26786, TRIUR3_26874, TRIUR3_27020, TRIUR3_27101, TRIUR3_27116, TRIUR3_27295, TRIUR3_27298, TRIUR3_27384, TRIUR3_27437, TRIUR3_27672, TRIUR3_27706, TRIUR3_27941, TRIUR3_27993,
TRIUR3_28063, TRIUR3_28081, TRIUR3_28420, TRIUR3_28541, TRIUR3_28837, TRIUR3_28863, TRIUR3_28907, TRIUR3_28970, TRIUR3_29042, TRIUR3_29169, TRIUR3_29346, TRIUR3_29466, TRIUR3_29572, TRIUR3_29637, TRIUR3_29772, TRIUR3_29892, TRIUR3_29907, TRIUR3_29969, TRIUR3_30025, TRIUR3_30039, TRIUR3_30067, TRIUR3_30652, TRIUR3_30892, TRIUR3_30906, TRIUR3_30923,
TRIUR3_31081, TRIUR3_31111, TRIUR3_31248, TRIUR3_31349, TRIUR3_31566, TRIUR3_31575, TRIUR3_31598, TRIUR3_31625, TRIUR3_31641, TRIUR3_31645, TRIUR3_31736, TRIUR3_31830, TRIUR3_31961, TRIUR3_32084, TRIUR3_32315, TRIUR3_32666, TRIUR3_32744, TRIUR3_32910, TRIUR3_32911, TRIUR3_33034, TRIUR3_33083, TRIUR3_33160, TRIUR3_33245, TRIUR3_33257, TRIUR3_33503,
TRIUR3_33765, TRIUR3_33872, TRIUR3_33930, TRIUR3_34052, TRIUR3_34283, TRIUR3_34400, TRIUR3_34750, TRIUR3_34772, TRIUR3_34892, TRIUR3_34944, TRIUR3_35253
